Gut microbiome atlas model msp_0615, a genome-scale metabolic model of unclassified Oscillospiraceae (metagenomic species pangenome msp_0615): subsystems with one or two reactions
The model file names no subsystems; reactions are grouped by the subsystem or pathway that their identifiers have in BiGG, VMH, KEGG or MetaCyc, so a group may be only a fragment of its pathway.

- H2O + PPi -> 2 Phosphate + 2 H+ in the cytosol. Pyrophosphate phosphohydrolase (EC 3.6.1.1), no gene assigned.
Subsystem: (aminomethyl)phosphonate degradation

- H2O + N-(6-Aminohexanoyl)-6-aminohexanoate <-> 2 Epsilcapramine in the cytosol. N-(6-Aminohexanoyl)-6-aminohexanoate amidohydrolase (EC 3.5.1.46), no gene assigned.
Subsystem: nylon-6 oligomer degradation

- NAD + CoA + Pyruvate -> NADH + CO2 + Acetyl-CoA in the cytosol. pyruvate:NAD+ 2-oxidoreductase (CoA-acetylating) (EC 1.2.4.1, 1.8.1.4, 2.3.1.12, 1.2.1.51), no gene assigned.
Subsystem: pyruvate fermentation to acetate and lactate I

- Phosphate + Acetyl-CoA + H+ <-> CoA + Acetylphosphate in the cytosol. Acetyl-CoA:orthophosphate acetyltransferase (EC 2.3.1.8), no gene assigned.
- H2O + NAD + 3-Sulfinoalanine -> NADH + H+ + L-Cysteate in the cytosol. rxn01758, no gene assigned.
Subsystem: Taurine and hypotaurine metabolism

- 2 O2- -> O2 + H2O2 in the cytosol. Superoxide:superoxide oxidoreductase (EC 1.15.1.1), no gene assigned.
Subsystem: superoxide radicals degradation

- H2O + Glucose-1-phosphate -> Phosphate + D-Glucose + H+ in the cytosol. D-Glucose-1-phosphate phosphohydrolase (EC 3.1.3.10), no gene assigned.
Subsystem: glucose and glucose-1-phosphate degradation

- Acetyl-CoA + Oxaloacetate -> (3S)-Citryl-CoA in the cytosol. (3S)-Citryl-CoA oxaloacetate-lyase (EC 4.1.3.34), no gene assigned.
Subsystem: Carbon fixation pathways in prokaryotes

- L-Alanine <-> D-Alanine in the cytosol. L-Alanine racemase (EC 5.1.1.1), no gene assigned.
- ATP + 2 D-Alanine -> ADP + Phosphate + H+ + Ala-Ala in the cytosol. D-AlanineD-Alanine ligase (ADP-forming) (EC 6.3.2.4), no gene assigned.
Subsystem: D-Alanine metabolism

- H2O + GTP -> Formate + H+ + 7,8-Dihydroneopterin 3'-triphosphate in the cytosol. GTP 7,8-8,9-dihydrolase (EC 3.5.4.16), no gene assigned.
Subsystem: superpathway of chorismate metabolism

- H2O + 3-phosphoadenylylsulfate -> Phosphate + H+ + APS in the cytosol. 3'-Phospho-5'-adenylyl sulfate 3'(2')-phosphohydrolase (EC 3.1.3.7), no gene assigned.
- H2O + O2 + Sulfite -> H2O2 + Sulfate + H+ in the cytosol. Sulfite:oxygen oxidoreductase (EC 1.8.3.1), no gene assigned.
Subsystem: Sulfur metabolism

- MTTL + O-Acetyl-L-homoserine -> Acetate + L-Methionine + H+ in the cytosol. O-Acetyl-L-homoserine acetate-lyase (adding methanethiol) (EC 2.5.1.49, 4.2.99.10), no gene assigned.
Subsystem: S-methyl-5-thio-alpha-D-ribose 1-phosphate degradation II

- D-Glucose + D-Fructose -> Gluconolactone + Sorbitol in the cytosol. D-Glucose:D-fructose oxidoreductase (EC 1.1.99.28), no gene assigned.
Subsystem: sorbitol biosynthesis II

- H2O + NAD + 3-Aminopropanal -> NADH + 2 H+ + beta-Alanine in the cytosol. beta-Aminopropion aldehyde:NAD+ oxidoreductase (EC 1.2.1.3), no gene assigned.
Subsystem: beta-Alanine metabolism

- H2O + Choline sulfate -> Sulfate + H+ + Choline in the cytosol. Choline sulfate sulfohydrolase (EC 3.1.6.6), no gene assigned.
Subsystem: choline-O-sulfate degradation

- D-fructose-6-phosphate + Glyceraldehyde3-phosphate <-> D-Xylulose5-phosphate + D-Erythrose4-phosphate in the cytosol. D-Fructose 6-phosphate:D-glyceraldehyde-3-phosphate glycolaldehyde (EC 2.2.1.1), no gene assigned.
- Sedoheptulose 1,7-bisphosphate <-> Glycerone-phosphate + D-Erythrose4-phosphate in the cytosol. Sedoheptulose 1,7-bisphosphate D-glyceraldehyde-3-phosphate-lyase (EC 4.1.2.13), no gene assigned.
Subsystem: Carbon fixation in photosynthetic organisms

- CoA + 3-Oxohexanoyl-CoA -> Acetyl-CoA + Butyryl-CoA in the cytosol. Acetyl-CoA:acetyl-CoA C-acetyltransferase (EC 2.3.1.9, 2.3.1.16), no gene assigned.
Subsystem: Fatty acid elongation

- HMG-CoA <-> Acetyl-CoA + Acetoacetate in the cytosol. (S)-3-Hydroxy-3-methylglutaryl-CoA acetoacetate-lyase (EC 4.1.3.4), no gene assigned.
Subsystem: Synthesis and degradation of ketone bodies

- 4-Hydroxy-2-ketopimelate <-> Pyruvate + 4-Oxobutanoate in the cytosol. 4-hydroxy-2-oxo-heptandioate succinate semialdehyde-lyase (EC 4.1.2.-), no gene assigned.
Subsystem: 4-hydroxyphenylacetate degradation

- 2,4-Dihydroxyhept-2-enedioate -> Pyruvate + 4-Oxobutanoate in the cytosol. rxn01203 (EC 4.1.2.-), no gene assigned.
- NADH + H+ + 3,4-Dihydroxymandelaldehyde -> NAD + 3,4-Dihydroxyphenylethyleneglycol in the cytosol. 3,4-Dihydroxyphenylethyleneglycol:NAD+ oxidoreductase (EC 1.1.1.1), no gene assigned.
Subsystem: Tyrosine metabolism

- NADH + H+ + 5-Dehydrogluconate -> NAD + GLCN in the cytosol. D-Gluconate:NAD+ 5-oxidoreductase (EC 1.1.1.69), no gene assigned.
- NADPH + H+ + 5-Dehydrogluconate -> NADP + GLCN in the cytosol. D-Gluconate:NADP+ 5-oxidoreductase (EC 1.1.1.69), no gene assigned.
Subsystem: L-idonate degradation

- ATP + Sedoheptulose7-phosphate -> ADP + Sedoheptulose 1,7-bisphosphate in the cytosol. ATP:Sedoheptulose 7-phosphate 1-phosphotransferase (EC 2.7.1.11), no gene assigned.
Subsystem: sedoheptulose bisphosphate bypass

- Pyruvate + L-Aspartate4-semialdehyde -> 2 H2O + H+ + Dihydrodipicolinate in the cytosol. L-Aspartate-4-semialdehyde hydro-lyase (adding pyruvate and (EC 4.2.1.52), no gene assigned.
Subsystem: L-lysine biosynthesis I

- Succinyl-CoA + Itaconate <-> Succinate + Itaconyl-CoA in the cytosol. Succinyl-CoA:citramalate CoA-transferase (EC 2.8.3.7), no gene assigned.
Subsystem: C5-Branched dibasic acid metabolism

- H2O + (R)-Amygdalin -> D-Glucose + (R)-Prunasin in the cytosol. amygdalin beta-glucosidase (EC 3.2.1.117), no gene assigned.
- H2O + (R)-Prunasin -> D-Glucose + Mandelonitrile in the cytosol. (R)-Prunasin beta-D-glucohydrolase (EC 3.2.1.118), no gene assigned.
Subsystem: Cyanoamino acid metabolism

- D-Arabinonate -> H2O + 2-Dehydro-3-deoxy-D-xylonate in the cytosol. D-Arabinonate hydro-lyase (EC 4.2.1.5), no gene assigned.
Subsystem: superpathway of pentose and pentitol degradation

- NADH + H+ + D-Lactaldehyde -> NAD + (R)-1,2-Propanediol in the cytosol. (R)-Propane-1,2-diol:NAD+ oxidoreductase (EC 1.1.1.77), no gene assigned.
Subsystem: methylglyoxal degradation VI

- O-Acetyl-L-serine + Selenide <-> Acetate + H+ + Selenocysteine in the cytosol. O3-Acetyl-L-serine acetate-lyase (adding hydrogen sulfide) (EC 2.5.1.47), no gene assigned.
Subsystem: superpathway of seleno-compound metabolism

- H2O + 2-Oxepanone -> H+ + 6-Hydroxyhexanoate in the cytosol. epsilon-Caprolactone lactonohydrolase (EC 3.1.1.17), no gene assigned.
Subsystem: Caprolactam degradation

- H2O + Estrone 3-sulfate -> Sulfate + H+ + Estrone in the cytosol. Estrone 3-sulfate sulfohydrolase (EC 3.1.6.1), no gene assigned.
Subsystem: Steroid hormone biosynthesis

- H2O + NADP + 2,4-Diaminopentanoate <-> NADPH + NH3 + H+ + 2-Amino-4-oxopentanoate in the cytosol. D-threo-2,4-diaminopentanoate:NADP+ oxidoreductase(phosphorylating) (EC 1.2.1.12, 1.4.1.12), no gene assigned.
Subsystem: D-Arginine and D-ornithine metabolism

- H2O + 3-Ketolactose -> beta-D-Glucose + 3-Keto-beta-D-galactose in the cytosol. 3-Ketolactose galactohydrolase (EC 3.2.1.23), no gene assigned.
Subsystem: lactose degradation II

- H2O + beta-D-Glucosyl-2-coumarinate -> D-Glucose + 2-Coumarinate in the cytosol. beta-D-Glucosyl-2-coumarinate glucohydrolase (EC 3.2.1.21), no gene assigned.
Subsystem: Phenylpropanoid biosynthesis

- H2O + Chloroacetic acid <-> H+ + Cl- + Glycolate in the cytosol. Chloroacetic acid halidohydrolase (EC 3.8.1.2, 3.8.1.3), no gene assigned.
Subsystem: Chlorocyclohexane and chlorobenzene degradation

- Ethylamine + N-Isopropylammelide -> H2O + H+ + Hydroxyatrazine in the cytosol. 4-(Ethylamino)-2-hydroxy-6-(isopropylamino)-1,3,5-triazine (EC 3.5.99.3), no gene assigned.
- H2O + 2-Chloro-4-hydroxy-6-amino-1,3,5-triazine <-> H+ + Cl- + Ammelide in the cytosol. 4-(ethylamino)-2-hydroxy-6-(isopropylamino)-1,3,5-triazine (EC 3.5.99.3), no gene assigned.
Subsystem: Atrazine degradation

- UDP-N-acetyl-D-mannosamine + Undecaprenyl diphospho N-acetyl-glucosamine <-> UDP + N-Acetyl-beta-D-mannosaminyl-1,4-N-acetyl-D- glucosaminyldiphosphoundecaprenol in the cytosol. UDP-N-acetyl-D-mannosamine:N-acetyl-beta-D- (EC 2.4.1.187), no gene assigned.
Subsystem: poly(ribitol phosphate) wall teichoic acid biosynthesis I (B. subtilis)

- NADPH + H+ + Acetoacetyl-CoA -> NADP + 3-Hydroxybutanoyl-CoA in the cytosol. (S)-3-Hydroxybutanoyl-CoA:NADP+ oxidoreductase (EC 1.1.1.157), no gene assigned.
Subsystem: acetyl-CoA fermentation to butanoate II

- H2O + NAD + Perillaldehyde -> NADH + 2 H+ + Perillic acid in the cytosol. Aldehyde:NAD+ oxidoreductase (EC 1.2.1.3), no gene assigned.
Subsystem: Limonene and pinene degradation

- NADPH + H+ + 2'-Hydroformononetin <-> NADP + Vestitone in the cytosol. vestitone:NADP+ oxidoreductase (EC 1.3.1.45), no gene assigned.
Subsystem: Isoflavonoid biosynthesis

- ribose-5-phosphate + Aminofructose 6-phosphate -> Sedoheptulose7-phosphate + Iminoerythrose 4-phosphate in the cytosol. sedoheptulose-7-phosphate:D-glyceraldehyde-3-phosphate (EC 2.2.1.1), no gene assigned.
Subsystem: Biosynthesis of ansamycins

- FMN + (S)-4-Hydroxymandelate -> FMNH2 + 4-Hydroxybenzoylformate in the cytosol. rxn04482, no gene assigned.
Subsystem: Biosynthesis of vancomycin group antibiotics

- NADH + H+ + 1-Naphthaldehyde -> NAD + 1-Naphthalenemethanol in the cytosol. alcohol:NAD+ oxidoreductase (EC 1.1.1.1), no gene assigned.
- NADH + H+ + 2-Naphthaldehyde -> NAD + (2-Naphthyl)methanol in the cytosol. alcohol:NAD+ oxidoreductase (EC 1.1.1.1), no gene assigned.
Subsystem: Naphthalene degradation

- NADP + 1,2-Dihydronaphthalene-1,2-diol -> NADPH + H+ + 1,2-Naphthalenediol in the cytosol. 1,2-Dihydronaphthalene-1,2-diol dehydrogenase (EC 1.3.1.20), no gene assigned.
Subsystem: Metabolism of xenobiotics by cytochrome P450

- S-Adenosyl-L-methionine + Sarcosine -> S-Adenosyl-homocysteine + H+ + Dimethylglycine in the cytosol. S-adenosyl-L-methionine:sarcosine N-methyltransferase (EC 2.1.1.156, 2.1.1.157), no gene assigned.
Subsystem: glycine betaine biosynthesis IV (from glycine)

- ATP + CoA + H+ + Myristic acid -> PPi + AMP + Myristoyl-CoA in the cytosol. fatty-acid--CoA ligase (tetradecanoate) (EC 6.2.1.3), no gene assigned.
Subsystem: long-chain fatty acid activation

- GDP-mannose + Dolichyl phosphate <-> GDP + Dolichyl phosphate D-mannose in the cytosol. GDPmannose:dolichyl-phosphate O-beta-D-mannosyltransferase (EC 2.4.1.83), no gene assigned.
Subsystem: N-Glycan biosynthesis

- S-Ribosylhomocysteine -> Homocysteine + 4-5-dihydroxy-2-3-pentanedione in the cytosol. S-(5-deoxy-D-ribos-5-yl)-L-homocysteine homocysteine-lyase (EC 4.4.1.21), no gene assigned.
Subsystem: S-adenosyl-L-methionine cycle I

- NADPH + H+ + O-Alkylglycerone phosphate -> NADP + 1-Alkyl-sn-glycero-3-phosphate in the cytosol. rxn06663 (EC 1.1.1.101), no gene assigned.
- Acyl-CoA + 1-Alkyl-sn-glycero-3-phosphate -> CoA + 2-Acyl-1-alkyl-sn-glycero-3-phosphate in the cytosol. Acetyl-CoA:1-alkyl-sn-glycero-3-phosphate 2-O-acetyltransferase (EC 2.3.1.51), no gene assigned.
Subsystem: Ether lipid metabolism

- H2O + GM2 -> N-Acetyl-D-chondrosamine + GM3 in the cytosol. N-Acetyl-D-galactosaminyl-(N-acetylneuraminyl)-D-galactosyl-D- (EC 3.2.1.52), no gene assigned.
Subsystem: Glycosphingolipid biosynthesis - ganglio series

- H2O + Penam -> H+ + Penicilloic acid in the cytosol. Penicillin hydrolase (EC 3.5.2.6), no gene assigned.
Subsystem: Penicillin and cephalosporin biosynthesis

- H2O + Ala-Ala <-> 2 D-Alanine in the cytosol. D-Ala-D-Ala dipeptidase (EC 3.4.13.22, 3.4.17.14), no gene assigned.
Subsystem: vancomycin resistance I

- NADPH + H+ + 3-Oxostearoyl-CoA -> NADP + 3-Hydroxystearoyl-CoA in the cytosol. rxn07573 (EC 1.1.1.-), no gene assigned.
Subsystem: Biosynthesis of unsaturated fatty acids

- ATP + H+ + Lipoate <-> PPi + Lipoyl-AMP in the cytosol. ATP:lipoate adenylyltransferase (EC 2.7.7.63), no gene assigned.
- Lipoyl-AMP + Apoprotein -> AMP + H+ + Protein N6-(lipoyl)lysine in the cytosol. rxn07585 (EC 2.7.7.63), no gene assigned.
Subsystem: Lipoic acid metabolism

- UDP-N-acetylglucosamine + Undecaprenylphosphate <-> UMP + Undecaprenyl diphospho N-acetyl-glucosamine in the cytosol. UDP-N-acetylglucosamine:undecaprenylphosphate N-acetylglucosamine -1-phosphate transferase (EC 2.7.8.33), no gene assigned.
Subsystem: enterobacterial common antigen biosynthesis

- NAD + CoA + 2-Oxoglutarate -> NADH + CO2 + Succinyl-CoA in the cytosol. 2-Oxogluterate dehydrogenase (EC 1.2.4.2, 1.8.1.4, 2.3.1.61), no gene assigned.
Subsystem: superpathway of cytosolic glycolysis (plants), pyruvate dehydrogenase and TCA cycle

- NADH + H+ + (2E)-Hexadecenoyl-[acp] -> NAD + Palmitoyl-ACP in the cytosol. enoyl-[acyl-carrier-protein] reductase (NADH) (n-C16:0) (EC 1.3.1.9), no gene assigned.
Subsystem: superpathway of fatty acid biosynthesis II (plant)

- Acetyl-CoA + Spermidine -> CoA + H+ + N1-Acetylspermidine in the cytosol. Spermidine acetyltransferase (EC 2.3.1.57), no gene assigned.
Subsystem: spermine and spermidine degradation I

- Glycerol-3-phosphate + strcoa -> CoA + 1-octadecanoyl-sn-glycerol 3-phosphate in the cytosol. stearoyl-glycerol-3-phosphate O-acyltransferase (EC 2.3.1.15), no gene assigned.
Subsystem: superpathway of phospholipid biosynthesis I (bacteria)

- ADP [cytosol] + Phosphate [cytosol] + 4 H+ [extracellularC] -> H2O [cytosol] + ATP [cytosol] + 3 H+ [cytosol]. ATP synthase (four protons for one ATP) (periplasm) (EC 3.6.3.14, 7.1.2.2), no gene assigned.
Subsystem: ATP biosynthesis

- ADP + Phosphate + Isovaleryl-CoA -> ATP + CoA + Isovaleric acid in the cytosol. 4-Methyl-2-oxopentanoate:NAD+ oxidoreductase (EC 1.2.1.25), no gene assigned.
Subsystem: L-leucine degradation I